Organism: Anolis carolinensis. Proteins placed by automatic annotation (unreviewed entries).

Member: N-acylneuraminate cytidylyltransferase (EC 2.7.7.43). Genes: cmas (G1KTP0)
  an N-acylneuraminate + CTP = a CMP-N-acyl-beta-neuraminate + diphosphate [RHEA:11344]
Member: CMP-N-acetylneuraminate monooxygenase (EC 1.14.18.2). Genes: LOC100560576 (G1K9Z5)
  CMP-N-acetyl-beta-neuraminate + 2 Fe(II)-[cytochrome b5] + O2 + 2 H(+) = CMP-N-glycoloyl-beta-neuraminate + 2 Fe(III)-[cytochrome b5] + H2O [RHEA:16145]

Pathway: N-acetylneuraminate metabolism (amino-sugar metabolism) in Anolis carolinensis.
